Organism: Dickeya chrysanthemi Ech1591. Proteins placed by automatic annotation (unreviewed entries).

Sub-pathway: IMP from hypoxanthine
Step 1 of 1: hypoxanthine phosphoribosyltransferase (EC 2.4.2.8). Genes: Dd1591_1022 (C6CNH3)
  IMP + diphosphate = hypoxanthine + 5-phospho-alpha-D-ribose 1-diphosphate [RHEA:17973]
  GMP + diphosphate = guanine + 5-phospho-alpha-D-ribose 1-diphosphate [RHEA:25424]

Pathway: IMP biosynthesis via salvage pathway (purine metabolism) in Dickeya chrysanthemi Ech1591.
